Glutathione metabolism in Erythrobacter aureus

Class: Sulfur metabolism. Proteins placed by automatic annotation (unreviewed entries).

Member: gamma-glutamyltransferase (EC 2.3.2.2); glutathione gamma-glutamate hydrolase (EC 3.4.19.13). Genes: ggt (DVR09_02520, A0A345YBQ1)
  an N-terminal (5-L-glutamyl)-[peptide] + an alpha-amino acid = 5-L-glutamyl amino acid + an N-terminal L-alpha-aminoacyl-[peptide] [RHEA:23904]
  glutathione + H2O = L-cysteinylglycine + L-glutamate [RHEA:28807]
  an S-substituted glutathione + H2O = an S-substituted L-cysteinylglycine + L-glutamate [RHEA:59468]
Member: gamma-glutamyltransferase (EC 2.3.2.2); glutathione gamma-glutamate hydrolase (EC 3.4.19.13). Genes: ggt (DVR09_12860, A0A345YI96)
  an N-terminal (5-L-glutamyl)-[peptide] + an alpha-amino acid = 5-L-glutamyl amino acid + an N-terminal L-alpha-aminoacyl-[peptide] [RHEA:23904]
  an S-substituted glutathione + H2O = an S-substituted L-cysteinylglycine + L-glutamate [RHEA:59468]
  glutathione + H2O = L-cysteinylglycine + L-glutamate [RHEA:28807]
